5-methoxycarbonylmethyl-2-thiouridine-tRNA biosynthesis in Echinostoma caproni

Class: tRNA modification. Proteins placed by automatic annotation (unreviewed entries).

Other members. Genes: ECPE_LOCUS615 (A0A183A0Y0), ECPE_LOCUS706 (A0A183A171), ECPE_LOCUS4039 (A0A183AAQ4), ECPE_LOCUS11868 (A0A183AY33), ECPE_LOCUS13736 (A0A183B3F1), ECPE_LOCUS14464 (A0A183B5H9), ECPE_LOCUS5889 (A0A3P8KA39)
